A KEGG organism pathway
Organism: Companilactobacillus alimentarius (Prokaryotes > Bacteria > Bacilli > Companilactobacillus)
The steps and any description are KEGG's general ones. This genome's genes are matched to them by orthology.

Reaction sequence 1
1. Acetyl-CoA <=> Acetyl phosphate. Acetyl-CoA + Orthophosphate <=> CoA + Acetyl phosphate (R00230, EC 2.3.1.8). Catalysed by phosphate acetyltransferase: LA20249_00425.
2. Acetyl phosphate <=> Acetate. ATP + Acetate <=> ADP + Acetyl phosphate (R00315, EC 2.7.2.1). Catalysed by acetate kinase: LA20249_00575, LA20249_01270, LA20249_07570, LA20249_08150.

Further reactions
- L-Alanine <=> Pyruvate. L-Alanine + NAD+ + H2O <=> Pyruvate + Ammonia + NADH + H+ (R00396, EC 1.4.1.1). Catalysed by alanine dehydrogenase: LA20249_04360.

This pathway is Taurine and hypotaurine metabolism - Companilactobacillus alimentarius.
KEGG pathway lali00430
Class: Metabolism > Metabolism of other amino acids

Modules complete in this genome
- Phosphate acetyltransferase-acetate kinase pathway, acetyl-CoA => acetate (M00579)
